L-glutamate biosynthesis V

Organism: Vitis vinifera
Source: GrapeCyc enzyme list, placed on PMN pathways by enzyme name (computationally predicted pathway/genome database)

Steps:
1. 2 L-glutamate + 2 oxidized ferredoxin [iron-sulfur] cluster <=> 2-oxoglutarate + L-glutamine + 2 reduced ferredoxin [iron-sulfur] cluster + 2 H+ (EC 1.4.7.1; GLUTAMATE-SYNTHASE-FERREDOXIN-RXN)
   enzyme: glutamate synthase (ferredoxin), encoded by Vitvi08g01646

Genes (1): Vitvi08g01646

Identifier: PWY-4341
Pathway class: L-glutamate Biosynthesis
Evidence in the reference record: computational

Summary (from the reference record of this pathway):
Glutamate synthase (glutamine-oxoglutarate aminotransferase, GOGAT) is an important enzyme involved in ammonia (nitrogen) assimilation. Arabidopsis, like many other plants, has both NADH-dependent and Ferredoxin-dependent GOGAT (Fd-GOGAT). The ferredoxin-dependent GOGAT is the predominant form found in Arabidopsis. There are two genes in Arabidopsis encoding Fd-GOGAT. GLU1 is primarily expressed in the leaves and its expression is induced by light and sucrose, whereas GLU2 is preferentially expressed in roots. GLU1 plays a major role in assimilating the large amount of ammonia released from photorespiration and is also involved in primary nitrogen assimilation in leaves. GLU2 may be involved in primary nitrogen assimilation in roots.
